Glycerol degradation via glycerol kinase pathway in Natronobacterium lacisalsi AJ5

Class: Polyol metabolism. Proteins placed by automatic annotation (unreviewed entries).

Sub-pathway: sn-glycerol 3-phosphate from glycerol
Step 1 of 1: glycerol kinase (EC 2.7.1.30). Genes: glpK (C445_17649, M0L9P6)
  glycerol + ATP = sn-glycerol 3-phosphate + ADP + H(+) [RHEA:21644]

Sub-pathway: glycerone phosphate from sn-glycerol 3-phosphate (anaerobic route)
Step 1 of 1: glycerol-3-phosphate dehydrogenase (EC 1.1.5.3). Genes: C445_17644 (M0L7X1)
  a quinone + sn-glycerol 3-phosphate = dihydroxyacetone phosphate + a quinol [RHEA:18977]
